Ubiquinone and other terpenoid-quinone biosynthesis in Candidatus Saccharimonas aalborgensis
Subsystem of AGORA2 Candidatus Saccharimonas aalborgensis, a genome-scale metabolic model of Candidatus Saccharimonas aalborgensis, version 2.01. It holds 16 reactions.

1. oxidoreductase (2OMMBOX), EC 1.14.13.-
   2-Octaprenyl-3-methyl-6-methoxy-1,4-benzoquinone + NADPH + O2 => H2O + NADP+ + 2-Octaprenyl-3-methyl-5-hydroxy-6-methoxy-1,4-benzoquinone  (cytosol)
   MetaNetX MNXR60025

2. 3-demethylubiquinone-9 3-o-methyltransferase (DMQMT2), EC 2.1.1.64
   S-Adenosyl-L-methionine + 2-Octaprenyl-3-methyl-5-hydroxy-6-methoxy-1,4-benzoquinone <=> S-Adenosyl-L-homocysteine + Ubiquinone-8  (cytosol)
   MetaNetX MNXR85363

3. S-adenosylmethione:2-demthylmenaquinone methyltransferase (menaquinone 7), reversed (AMMQT7rev), EC 2.1.1.163
   S-Adenosyl-L-homocysteine + H+ + Menaquinone 7 => 2-Demethylmenaquinone 7 + S-Adenosyl-L-methionine  (cytosol)
   MetaNetX MNXR81103

4. 1,4-dihydroxy-2-naphthoate polyprenyltransferase (DHNAOT7), EC 2.5.1.74
   2-Demethylmenaquinone 7 + CO2 + NADH + Diphosphate => 1,4-Dihydroxy-2-naphthoate + all-trans-Heptaprenyl diphosphate + NAD+  (cytosol)
   MetaNetX MNXR79883

5. 1,4-dihydroxy-2-naphthoate octaprenyltransferase (DHNAOT4), EC 2.5.1.74
   1,4-Dihydroxy-2-naphthoate + H+ + all-trans-Octaprenyl diphosphate => 2-Demethylmenaquinol 8 + CO2 + Diphosphate  (cytosol)
   MetaNetX MNXR55224

6. S-adenosylmethione:2-demthylmenaquinole methyltransferase (menaquinone 8) (AMMQLT8), EC 2.1.1.163
   2-Demethylmenaquinol 8 + S-Adenosyl-L-methionine => S-Adenosyl-L-homocysteine + H+ + Menaquinol 8  (cytosol)
   MetaNetX MNXR710

7. 3-Dimethylubiquinonol 3-methyltransferase (DMQMT), EC 2.1.1.64
   2-Octaprenyl-3-methyl-5-hydroxy-6-methoxy-1,4-benzoquinol + S-Adenosyl-L-methionine => S-Adenosyl-L-homocysteine + H+ + Ubiquinol-8  (cytosol)
   MetaNetX MNXR1632

8. 2-octaprenyl-6-hydroxyphenol methylase (OHPHM), EC 2.1.1.222, 2.1.1.64
   2-Octaprenyl-6-hydroxyphenol + S-Adenosyl-L-methionine => 2-Octaprenyl-6-methoxyphenol + S-Adenosyl-L-homocysteine + H+  (cytosol)
   MetaNetX MNXR3953

9. 2-octaprenyl-6-methoxyphenol hydroxylase (2OMPHH), EC 1.14.13.-
   2-Octaprenyl-6-methoxyphenol + O2 => 2-Octaprenyl-6-methoxy-1,4-benzoquinone + H2O  (cytosol)
   MetaNetX MNXR80794

10. 2-octaprenyl-6-methoxyphenol hydroxylase (anaerobic) (OMPHHX3), EC 1.14.13.-
   2-Octaprenyl-6-methoxyphenol + 2 ATP + 3 H2O + NAD+ => 2-Octaprenyl-6-methoxy-1,4-benzoquinol + 2 ADP + 3 H+ + NADH + 2 phosphate  (cytosol)

11. 2-Octaprenyl-6-methoxy-benzoquinol methylase (OMBZLM), EC 2.1.1.201
   2-Octaprenyl-6-methoxy-1,4-benzoquinol + S-Adenosyl-L-methionine => 2-Octaprenyl-3-methyl-6-methoxy- 1,4-benzoquinol + S-Adenosyl-L-homocysteine + H+  (cytosol)
   MetaNetX MNXR69584

12. 2-Octaprenyl-3-methyl-6-methoxy-1,4-benzoquinol hydroxylase (anaerobic) (OMMBLHX3), EC 1.14.13.-
   2-Octaprenyl-3-methyl-6-methoxy- 1,4-benzoquinol + 2 ATP + 3 H2O + NAD+ => 2-Octaprenyl-3-methyl-5-hydroxy-6-methoxy-1,4-benzoquinol + 2 ADP + 3 H+ + NADH + 2 phosphate  (cytosol)
   MetaNetX MNXR69587

13. Hydroxybenzoate octaprenyltransferase (HBZOPT), EC 2.5.1.39
   4-hydroxybenzoate + all-trans-Octaprenyl diphosphate => 3-Octaprenyl-4-hydroxybenzoate + Diphosphate  (cytosol)
   MetaNetX MNXR55621

14. Octaprenyl-hydroxybenzoate decarboxylase (OPHBDC), EC 4.1.1.-
   3-Octaprenyl-4-hydroxybenzoate + H+ => 2-Octaprenylphenol + CO2  (cytosol)
   MetaNetX MNXR3978

15. 2-Octaprenylphenol hydroxylase (OPHHX)
   2-Octaprenylphenol + 0.5 O2 => 2-Octaprenyl-6-hydroxyphenol  (cytosol)
   MetaNetX MNXR3980

16. 2-Octaprenylphenol hydroxylase (anaerobic) (OPHHX3)
   2-Octaprenylphenol + 2 ATP + 3 H2O + NAD+ => 2-Octaprenyl-6-hydroxyphenol + 2 ADP + 3 H+ + NADH + 2 phosphate  (cytosol)
   MetaNetX MNXR3981